CTP biosynthesis via de novo pathway in Sulfurospirillum halorespirans DSM 13726

Class: Pyrimidine metabolism. Proteins placed by automatic annotation (unreviewed entries).

Sub-pathway: UDP from UMP (UMPK route)
Step 1 of 1: UMP kinase (EC 2.7.4.22). Genes: pyrH (SHALO_0849, A0A1D7TI63)
  UMP + ATP = UDP + ADP [RHEA:24400]

Sub-pathway: CTP from UDP
Step 2 of 2: CTP synthase (glutamine hydrolyzing) (EC 6.3.4.2). Genes: pyrG (SHALO_0089, A0A1D7TFX4)
  UTP + L-glutamine + ATP + H2O = CTP + L-glutamate + ADP + phosphate + 2 H(+) [RHEA:26426]
  UTP + NH4(+) + ATP = CTP + ADP + phosphate + 2 H(+) [RHEA:16597]
  L-glutamine + H2O = L-glutamate + NH4(+) [RHEA:15889]
